Organism: Lysobacter antibioticus. Proteins placed by automatic annotation (unreviewed entries).

Sub-pathway: glycine from L-threonine
Step 1 of 2: L-threonine 3-dehydrogenase (EC 1.1.1.103). Genes: tdh (LA76x_3849, A0A0S2FEK3)
  L-threonine + NAD(+) = (2S)-2-amino-3-oxobutanoate + NADH + H(+) [RHEA:13161]
Step 2 of 2: glycine C-acetyltransferase (EC 2.3.1.29). Genes: kbl (LA76x_3852, A0A0S2FEN1)
  glycine + acetyl-CoA = (2S)-2-amino-3-oxobutanoate + CoA [RHEA:20736]

Pathway: L-threonine degradation via oxydo-reductase pathway (amino-acid degradation) in Lysobacter antibioticus.
